Pyridoxal phosphate biosynthesis in Marmoricola solisilvae YR1

Genome GCF_031656915.1 (Actinomycetota); 6 of 8 orthologous groups present.

- PdxB, 4-phosphoerythronate dehydrogenase (COG1052; EC 1.1.1.290): Q9R13_RS04515 (WP_310963893.1, 350 aa), Q9R13_RS15530 (WP_310962080.1, 316 aa)
- dxs, Deoxyxylulose-5-phosphate synthase (COG1154; EC 2.2.1.7): Q9R13_RS03825 (WP_310963750.1, 634 aa), Q9R13_RS08250 (WP_310964615.1, 614 aa)
- pdxK, Pyridoxal/pyridoxine/pyridoxamine kinase (COG2240; EC 2.7.1.35): Q9R13_RS16620 (WP_310962286.1, 295 aa)
- pdxH, Pyridoxine/pyridoxamine 5'-phosphate oxidase (COG0259; EC 1.4.3.5): Q9R13_RS09070 (WP_310964779.1, 216 aa)
- SNZ1, Pyridoxal 5'-phosphate synthase subunit PdxS (COG0214; EC 4.3.3.6): Q9R13_RS01350 (WP_310963240.1, 305 aa)
- SNZ2, Pyridoxal 5'-phosphate synthase subunit PdxT (glutamine amidotransferase) (COG0311; EC 4.3.3.6): Q9R13_RS01395 (WP_310963250.1, 201 aa)
Not found in this genome: pdxA (COG1995), pdxJ (COG0854)
